L-alanine degradation via dehydrogenase pathway in Bailinhaonella thermotolerans

Class: Amino-acid degradation. Proteins placed by automatic annotation (unreviewed entries).

Sub-pathway: NH(3) and pyruvate from L-alanine
Step 1 of 1: alanine dehydrogenase (EC 1.4.1.1). Genes: ald (D5H75_13485, A0A3A4AUZ7), ald (D5H75_22650, A0A3A4B8C9)
  L-alanine + NAD(+) + H2O = pyruvate + NH4(+) + NADH + H(+) [RHEA:18405]
